Organism: Ornithinimicrobium avium. Proteins placed by automatic annotation (unreviewed entries).

Sub-pathway: CO(2) and NH(3) from urea (urease route)
Step 1 of 1: urease (EC 3.5.1.5). Genes: ureC (DV701_11680, A0A345NNT4)
  urea + 2 H2O + H(+) = hydrogencarbonate + 2 NH4(+) [RHEA:20557]

Pathway: urea degradation (nitrogen metabolism) in Ornithinimicrobium avium.
